4-amino-4-deoxy-beta-L-arabinose-lipid A biosynthesis in Pseudomonas graminis

Class: Lipopolysaccharide metabolism. Proteins placed by automatic annotation (unreviewed entries).

Other members. Genes: arnT (FX982_03610, A0A6M8MSC5)
